MapMan bin: RNA processing > pre-mRNA splicing > U1/U2/U4/U5-associated Sm accessory ribonucleoprotein complex > component Sm-E
Species: Allium sativum
Database: MapMan bin assignment (PLAZA 5.0)
Identifier: 16.2.2.5
Parent bin: RNA processing > pre-mRNA splicing > U1/U2/U4/U5-associated Sm accessory ribonucleoprotein complex

Genes assigned to this bin (2):
- Asa6G03925
- Asa8G02623
